Heme O biosynthesis in Kushneria sinocarnis

Class: Porphyrin-containing compound metabolism. Proteins placed by automatic annotation (unreviewed entries).

Sub-pathway: heme O from protoheme
Step 1 of 1: heme o synthase (EC 2.5.1.141). Genes: cyoE (C7446_3111, A0A420WT36)
  heme b + (2E,6E)-farnesyl diphosphate + H2O = Fe(II)-heme o + diphosphate [RHEA:28070]
